Clusters of the STRING functional association network
Organism: Arachis hypogaea

Mixed, incl. UV excision repair protein Rad23, and Transglutaminase-like: Ahy_B09g098619, Ahy_B09g100067, Ahy_B08g093667, Ahy_B07g087618, Ahy_B04g072085, Ahy_B03g062711, Ahy_B03g062713, Ahy_A09g042019, Ahy_A07g032174, Ahy_A06g027504, Ahy_A04g017094, Ahy_A04g021646, Ahy_A03g011037
Transglutaminase-like, and UV excision repair protein Rad23: Ahy_B09g098619, Ahy_B07g087618, Ahy_B03g062711, Ahy_B03g062713, Ahy_A06g027504, Ahy_A04g021646
Mixed, incl. Cullin, and Protein neddylation: A0A444WPE1, A0A444WTN5, Ahy_B10g105485, Ahy_B10g105842, Ahy_B09g096585, Ahy_B09g098012, Ahy_B08g093169, Ahy_B08g093168, Ahy_B06g080102, Ahy_B06g081550, Ahy_B06g086010, Ahy_B05g076149, Ahy_B05g078862, Ahy_B05g079433, Ahy_B04g069408, Ahy_B04g070339, Ahy_B04g073229, Ahy_B04g073246, Ahy_B04g073341, Ahy_B03g064447, Ahy_B03g066247, Ahy_B03g067133, Ahy_B02g058082, Ahy_B02g058144, Ahy_B02g058249, Ahy_B02g059283, Ahy_B01g051516, Ahy_B01g052024, Ahy_B01g055230, Ahy_B01g055708, Ahy_B01g055711, Ahy_B01g055710, Ahy_B01g056272, Ahy_A10g047138, Ahy_A10g047690, Ahy_A10g047713, Ahy_A09g044589, Ahy_A09g046678, Ahy_A08g037557, Ahy_A08g039633, Ahy_A07g031569, Ahy_A07g034532, Ahy_A07g035342, Ahy_A07g035897, Ahy_A06g027715, Ahy_A06g030938, Ahy_A05g022378, Ahy_A05g024716, Ahy_A05g025600, Ahy_A04g020744, Ahy_A04g021258, Ahy_A03g010909, Ahy_A03g011770, Ahy_A03g012863, Ahy_A03g015652, Ahy_A02g008678, Ahy_A01g000611, Ahy_A01g000944, Ahy_A01g001335, Ahy_A01g004106
Mixed, incl. Cullin, and Protein neddylation: A0A444WPE1, A0A444WTN5, Ahy_B10g105485, Ahy_B10g105842, Ahy_B09g096585, Ahy_B09g098012, Ahy_B08g093169, Ahy_B08g093168, Ahy_B06g081550, Ahy_B06g086010, Ahy_B05g076149, Ahy_B05g078862, Ahy_B05g079433, Ahy_B04g069408, Ahy_B04g070339, Ahy_B04g073246, Ahy_B04g073341, Ahy_B03g064447, Ahy_B03g066247, Ahy_B03g067133, Ahy_B02g058082, Ahy_B02g058249, Ahy_B02g059283, Ahy_B01g052024, Ahy_B01g055230, Ahy_B01g055708, Ahy_B01g055711, Ahy_B01g055710, Ahy_B01g056272, Ahy_A10g047138, Ahy_A10g047690, Ahy_A10g047713, Ahy_A09g044589, Ahy_A09g046678, Ahy_A08g037557, Ahy_A08g039633, Ahy_A07g031569, Ahy_A07g034532, Ahy_A07g035342, Ahy_A07g035897, Ahy_A06g027715, Ahy_A06g030938, Ahy_A05g022378, Ahy_A05g024716, Ahy_A05g025600, Ahy_A04g020744, Ahy_A04g021258, Ahy_A03g010909, Ahy_A03g011770, Ahy_A03g012863, Ahy_A03g015652, Ahy_A01g000611, Ahy_A01g000944, Ahy_A01g001335
Mixed, incl. Protein neddylation, and Cullin: A0A444WPE1, A0A444WTN5, Ahy_B10g105485, Ahy_B10g105842, Ahy_B09g096585, Ahy_B09g098012, Ahy_B08g093169, Ahy_B08g093168, Ahy_B06g081550, Ahy_B06g086010, Ahy_B05g076149, Ahy_B05g078862, Ahy_B05g079433, Ahy_B04g069408, Ahy_B04g073246, Ahy_B03g064447, Ahy_B03g066247, Ahy_B03g067133, Ahy_B02g058082, Ahy_B02g058249, Ahy_B02g059283, Ahy_B01g052024, Ahy_B01g055230, Ahy_B01g055708, Ahy_B01g055711, Ahy_B01g055710, Ahy_B01g056272, Ahy_A10g047690, Ahy_A10g047713, Ahy_A09g044589, Ahy_A09g046678, Ahy_A08g037557, Ahy_A08g039633, Ahy_A07g034532, Ahy_A07g035342, Ahy_A07g035897, Ahy_A06g030938, Ahy_A05g022378, Ahy_A05g024716, Ahy_A05g025600, Ahy_A04g021258, Ahy_A03g010909, Ahy_A03g011770, Ahy_A03g012863, Ahy_A03g015652, Ahy_A01g000611, Ahy_A01g000944, Ahy_A01g001335
Protein neddylation, and Cullin: A0A444WTN5, Ahy_B10g105485, Ahy_B10g105842, Ahy_B09g096585, Ahy_B09g098012, Ahy_B08g093169, Ahy_B08g093168, Ahy_B06g081550, Ahy_B06g086010, Ahy_B05g076149, Ahy_B05g078862, Ahy_B05g079433, Ahy_B04g069408, Ahy_B04g073246, Ahy_B03g064447, Ahy_B03g066247, Ahy_B03g067133, Ahy_B02g058249, Ahy_B02g059283, Ahy_B01g055230, Ahy_B01g055708, Ahy_B01g055711, Ahy_B01g056272, Ahy_A10g047690, Ahy_A09g044589, Ahy_A09g046678, Ahy_A08g037557, Ahy_A08g039633, Ahy_A07g034532, Ahy_A07g035342, Ahy_A07g035897, Ahy_A06g030938, Ahy_A05g022378, Ahy_A05g024716, Ahy_A05g025600, Ahy_A04g021258, Ahy_A03g010909, Ahy_A03g011770, Ahy_A03g012863, Ahy_A03g015652, Ahy_A01g000611, Ahy_A01g000944, Ahy_A01g001335
Protein neddylation, and Cullin: A0A444WTN5, Ahy_B10g105485, Ahy_B10g105842, Ahy_B09g096585, Ahy_B09g098012, Ahy_B08g093168, Ahy_B06g086010, Ahy_B05g076149, Ahy_B05g078862, Ahy_B05g079433, Ahy_B04g069408, Ahy_B04g073246, Ahy_B03g064447, Ahy_B03g066247, Ahy_B03g067133, Ahy_B02g058249, Ahy_B02g059283, Ahy_B01g055230, Ahy_B01g055708, Ahy_B01g055711, Ahy_B01g056272, Ahy_A10g047690, Ahy_A09g044589, Ahy_A08g039633, Ahy_A07g035342, Ahy_A07g035897, Ahy_A06g030938, Ahy_A05g022378, Ahy_A05g024716, Ahy_A04g021258, Ahy_A03g010909, Ahy_A03g011770, Ahy_A03g012863, Ahy_A03g015652, Ahy_A01g000611, Ahy_A01g000944, Ahy_A01g001335
Protein neddylation, and Cullin: A0A444WTN5, Ahy_B10g105485, Ahy_B10g105842, Ahy_B09g096585, Ahy_B09g098012, Ahy_B08g093168, Ahy_B06g086010, Ahy_B05g076149, Ahy_B05g079433, Ahy_B04g069408, Ahy_B04g073246, Ahy_B03g064447, Ahy_B03g067133, Ahy_B02g058249, Ahy_B01g055230, Ahy_B01g055708, Ahy_B01g055711, Ahy_B01g056272, Ahy_A10g047690, Ahy_A08g039633, Ahy_A07g035342, Ahy_A07g035897, Ahy_A06g030938, Ahy_A05g022378, Ahy_A05g024716, Ahy_A04g021258, Ahy_A03g010909, Ahy_A03g012863, Ahy_A03g015652, Ahy_A01g000611, Ahy_A01g000944, Ahy_A01g001335
Cullin, and TATA-binding protein interacting (TIP20): A0A444WTN5, Ahy_B10g105485, Ahy_B09g096585, Ahy_B09g098012, Ahy_B08g093168, Ahy_B05g076149, Ahy_B03g064447, Ahy_B02g058249, Ahy_B01g055708, Ahy_B01g056272, Ahy_A10g047690, Ahy_A08g039633, Ahy_A07g035342, Ahy_A07g035897, Ahy_A05g022378, Ahy_A03g010909, Ahy_A03g012863, Ahy_A01g000611, Ahy_A01g000944, Ahy_A01g001335
TATA-binding protein interacting (TIP20), and Cullin: A0A444WTN5, Ahy_B09g098012, Ahy_B08g093168, Ahy_B05g076149, Ahy_B03g064447, Ahy_B02g058249, Ahy_B01g055708, Ahy_A07g035897, Ahy_A05g022378, Ahy_A01g000611, Ahy_A01g000944
Protein neddylation, and Cullin: Ahy_B09g098012, Ahy_B05g076149, Ahy_B03g064447, Ahy_A07g035897, Ahy_A01g000944
Exportin-5, C-terminal domain, and Protein neddylation: Ahy_B09g096585, Ahy_A10g047690, Ahy_A08g039633, Ahy_A03g010909, Ahy_A03g012863
Protein neddylation, and F5/8 type C domain: Ahy_B10g105842, Ahy_B06g086010, Ahy_B05g079433, Ahy_B04g069408, Ahy_B04g073246, Ahy_B03g067133, Ahy_B01g055230, Ahy_B01g055711, Ahy_A06g030938, Ahy_A05g024716, Ahy_A04g021258, Ahy_A03g015652
Mixed, incl. NEDD8 activating enzyme activity, and F5/8 type C domain: Ahy_B10g105842, Ahy_B05g079433, Ahy_B04g069408, Ahy_B01g055230, Ahy_A06g030938, Ahy_A03g015652
Protein neddylation, and F5/8 type C domain: Ahy_B06g086010, Ahy_B04g073246, Ahy_B03g067133, Ahy_B01g055711, Ahy_A05g024716, Ahy_A04g021258
Cullin-associated NEDD8-dissociated protein 1/2, and Protein neddylation: Ahy_B05g078862, Ahy_B03g066247, Ahy_B02g059283, Ahy_A09g044589, Ahy_A03g011770
S-phase kinase-associated protein 1, and F-box protein Hrt3/FBXO9, C-terminal: Ahy_B08g090722, Ahy_B06g079970, Ahy_B04g072081, Ahy_B02g058203, Ahy_B01g051370, Ahy_A10g048915, Ahy_A08g038252, Ahy_A06g026590, Ahy_A04g017722, Ahy_A02g005084, Ahy_A01g000945
Mixed, incl. F-box protein Hrt3/FBXO9, C-terminal, and Phosphatidylinositol 3-kinase binding: Ahy_B08g090722, Ahy_B06g079970, Ahy_A10g048915, Ahy_A06g026590, Ahy_A01g000945
Mixed, incl. COP9 signalosome, and DNA Damage Recognition in GG-NER: Ahy_B10g100464, Ahy_B10g101335, Ahy_B10g103374, Ahy_A05g021721, Ahy_B09g098005, Ahy_B09g099386, Ahy_B09g099385, Ahy_B09g099696, Ahy_B08g089612, Ahy_B08g089640, Ahy_B08g091307, Ahy_B08g094132, Ahy_B08g094229, Ahy_B07g086848, Ahy_B07g087360, Ahy_B06g084845, Ahy_B05g074496, Ahy_A05g024316, Ahy_B05g078328, Ahy_B05g078817, Ahy_B04g071897, Ahy_B03g061904, Ahy_B03g065112, Ahy_B03g065834, Ahy_B03g067104, Ahy_B02g058067, Ahy_B02g058248, Ahy_B02g060136, Ahy_B02g061086, Ahy_B01g055233, Ahy_A10g048792, Ahy_A10g050736, Ahy_A10g051327, Ahy_A08g038501, Ahy_A08g038706, Ahy_A08g040750, Ahy_A08g040767, Ahy_A07g032872, Ahy_A07g033264, Ahy_A07g033423, Ahy_A07g033510, Ahy_A07g036030, Ahy_A06g026803, Ahy_A06g028819, Ahy_A06g029799, Ahy_A05g023481, Ahy_A05g024770, Ahy_A05g025272, Ahy_A04g017795, Ahy_A04g018412, Ahy_A03g012983, Ahy_A03g013107, Ahy_A03g014238, Ahy_A03g015625, Ahy_A03g016859, Ahy_A03g016928, Ahy_A02g006851, Ahy_A02g009430, Ahy_A01g000947, Ahy_A01g001333
Mixed, incl. COP9 signalosome, and Cullin: Ahy_B10g100464, Ahy_B10g101335, Ahy_B10g103374, Ahy_A05g021721, Ahy_B09g098005, Ahy_B09g099386, Ahy_B09g099385, Ahy_B08g089612, Ahy_B08g089640, Ahy_B08g091307, Ahy_B08g094132, Ahy_B08g094229, Ahy_B07g086848, Ahy_B07g087360, Ahy_B06g084845, Ahy_B05g074496, Ahy_A05g024316, Ahy_B05g078328, Ahy_B05g078817, Ahy_B04g071897, Ahy_B03g061904, Ahy_B03g065112, Ahy_B03g065834, Ahy_B03g067104, Ahy_B02g058067, Ahy_B02g060136, Ahy_B02g061086, Ahy_B01g055233, Ahy_A10g048792, Ahy_A10g050736, Ahy_A10g051327, Ahy_A08g038501, Ahy_A08g040750, Ahy_A08g040767, Ahy_A07g032872, Ahy_A07g033510, Ahy_A07g036030, Ahy_A06g026803, Ahy_A06g028819, Ahy_A06g029799, Ahy_A05g023481, Ahy_A05g024770, Ahy_A05g025272, Ahy_A04g017795, Ahy_A04g018412, Ahy_A03g012983, Ahy_A03g013107, Ahy_A03g014238, Ahy_A03g015625, Ahy_A03g016859, Ahy_A03g016928, Ahy_A02g006851, Ahy_A02g009430, Ahy_A01g000947, Ahy_A01g001333
Mixed, incl. COP9 signalosome, and Protein K63-linked deubiquitination: Ahy_B10g101335, Ahy_B10g103374, Ahy_A05g021721, Ahy_B09g098005, Ahy_B09g099386, Ahy_B09g099385, Ahy_B08g089612, Ahy_B08g089640, Ahy_B08g091307, Ahy_B08g094229, Ahy_B07g086848, Ahy_B07g087360, Ahy_B06g084845, Ahy_B05g074496, Ahy_A05g024316, Ahy_B05g078328, Ahy_B04g071897, Ahy_B03g065112, Ahy_B03g065834, Ahy_B03g067104, Ahy_B02g058067, Ahy_B02g060136, Ahy_B02g061086, Ahy_B01g055233, Ahy_A10g048792, Ahy_A10g050736, Ahy_A10g051327, Ahy_A08g040750, Ahy_A08g040767, Ahy_A07g032872, Ahy_A07g033510, Ahy_A07g036030, Ahy_A06g026803, Ahy_A06g028819, Ahy_A06g029799, Ahy_A05g023481, Ahy_A05g024770, Ahy_A05g025272, Ahy_A04g017795, Ahy_A04g018412, Ahy_A03g012983, Ahy_A03g013107, Ahy_A03g014238, Ahy_A03g015625, Ahy_A03g016859, Ahy_A03g016928, Ahy_A02g006851, Ahy_A02g009430, Ahy_A01g000947
COP9 signalosome, and Protein K63-linked deubiquitination: Ahy_B10g101335, Ahy_A05g021721, Ahy_B09g098005, Ahy_B08g089640, Ahy_B08g094229, Ahy_B07g086848, Ahy_B06g084845, Ahy_A05g024316, Ahy_B05g078328, Ahy_B04g071897, Ahy_B03g065834, Ahy_B03g067104, Ahy_B02g058067, Ahy_B02g060136, Ahy_B02g061086, Ahy_B01g055233, Ahy_A10g048792, Ahy_A10g050736, Ahy_A10g051327, Ahy_A08g040750, Ahy_A06g028819, Ahy_A06g029799, Ahy_A05g025272, Ahy_A04g017795, Ahy_A04g018412, Ahy_A03g013107, Ahy_A03g014238, Ahy_A03g015625, Ahy_A03g016859, Ahy_A02g006851, Ahy_A02g009430, Ahy_A01g000947
COP9 signalosome, and Elongin-C: Ahy_B10g101335, Ahy_A05g021721, Ahy_B09g098005, Ahy_B08g089640, Ahy_B08g094229, Ahy_B07g086848, Ahy_B06g084845, Ahy_A05g024316, Ahy_B04g071897, Ahy_B03g067104, Ahy_B02g058067, Ahy_B02g061086, Ahy_A10g048792, Ahy_A10g050736, Ahy_A08g040750, Ahy_A06g028819, Ahy_A06g029799, Ahy_A05g025272, Ahy_A04g017795, Ahy_A03g013107, Ahy_A03g014238, Ahy_A03g015625, Ahy_A03g016859, Ahy_A02g006851, Ahy_A02g009430, Ahy_A01g000947
COP9 signalosome, and Elongin-C: Ahy_B10g101335, Ahy_A05g021721, Ahy_B09g098005, Ahy_B08g089640, Ahy_B08g094229, Ahy_B07g086848, Ahy_B06g084845, Ahy_A05g024316, Ahy_B04g071897, Ahy_B03g067104, Ahy_B02g061086, Ahy_A10g050736, Ahy_A08g040750, Ahy_A06g029799, Ahy_A04g017795, Ahy_A03g013107, Ahy_A03g015625, Ahy_A02g006851, Ahy_A02g009430
COP9 signalosome, and Elongin-C: Ahy_A05g021721, Ahy_B08g089640, Ahy_B08g094229, Ahy_A05g024316, Ahy_A10g050736, Ahy_A06g029799, Ahy_A04g017795, Ahy_A03g013107, Ahy_A03g015625, Ahy_A02g006851, Ahy_A02g009430
COP9 signalosome: Ahy_A05g021721, Ahy_B08g089640, Ahy_A05g024316, Ahy_A10g050736, Ahy_A06g029799, Ahy_A04g017795
COP9 signalosome: Ahy_B10g101335, Ahy_B09g098005, Ahy_B06g084845, Ahy_B04g071897, Ahy_B02g061086, Ahy_A08g040750
Protein K63-linked deubiquitination, and 26S proteasome subunit RPN7: Ahy_B02g058067, Ahy_A10g048792, Ahy_A06g028819, Ahy_A05g025272, Ahy_A03g014238
Mixed, incl. Cullin family, and Mono-functional DNA-alkylating methyl methanesulfonate N-term: Ahy_B10g103374, Ahy_B09g099386, Ahy_B09g099385, Ahy_B08g089612, Ahy_B08g091307, Ahy_B07g087360, Ahy_B05g074496, Ahy_B03g065112, Ahy_A08g040767, Ahy_A07g032872, Ahy_A07g033510, Ahy_A07g036030, Ahy_A06g026803, Ahy_A05g023481, Ahy_A05g024770, Ahy_A03g012983, Ahy_A03g016928
Mixed, incl. VPRBP/DCAF1 family, and Cullin family: Ahy_B10g103374, Ahy_B09g099385, Ahy_B08g089612, Ahy_B07g087360, Ahy_B05g074496, Ahy_A08g040767, Ahy_A07g032872, Ahy_A07g033510, Ahy_A06g026803, Ahy_A05g024770, Ahy_A03g012983, Ahy_A03g016928
Mixed, incl. VPRBP/DCAF1 family, and glucose-6-phosphatase activity: Ahy_B09g099385, Ahy_B08g089612, Ahy_B05g074496, Ahy_A07g033510, Ahy_A06g026803, Ahy_A03g016928
Cullin family, and Mono-functional DNA-alkylating methyl methanesulfonate N-term: Ahy_B09g099386, Ahy_B08g091307, Ahy_B03g065112, Ahy_A07g036030, Ahy_A05g023481
Mixed, incl. Kinesin-like protein, and TPR repeat-containing thioredoxin TTL1-4: A0A444WTV5, Ahy_B10g102003, Ahy_B09g095709, Ahy_B09g096575, Ahy_B07g088852, Ahy_B06g080160, Ahy_B06g080808, Ahy_B06g081402, Ahy_B06g083546, Ahy_B06g084010, Ahy_B05g073951, Ahy_B05g076986, Ahy_B05g079647, Ahy_B03g062995, Ahy_B03g063410, Ahy_B03g063296, Ahy_B03g064124, Ahy_B03g065887, Ahy_B03g066523, Ahy_B02g057972, Ahy_B01g052009, Ahy_B01g056599, Ahy_A10g050412, Ahy_A09g044643, Ahy_A08g038407, Ahy_A08g039903, Ahy_A08g040036, Ahy_A07g031106, Ahy_A07g033535, Ahy_A06g026656, Ahy_A06g027632, Ahy_A06g029680, Ahy_A05g024415, Ahy_A03g011661, Ahy_A03g011884, Ahy_A03g012584, Ahy_A03g014790, Ahy_A02g005793, Ahy_A02g009482, Ahy_A01g003499, Ahy_A01g004544
Mixed, incl. SBP domain, and Kinesin motor domain: A0A444WTV5, Ahy_B10g102003, Ahy_B09g095709, Ahy_B09g096575, Ahy_B07g088852, Ahy_B06g080160, Ahy_B06g080808, Ahy_B06g083546, Ahy_B06g084010, Ahy_B05g073951, Ahy_B05g076986, Ahy_B05g079647, Ahy_B03g062995, Ahy_B03g063410, Ahy_B03g064124, Ahy_B03g066523, Ahy_B02g057972, Ahy_B01g052009, Ahy_B01g056599, Ahy_A10g050412, Ahy_A09g044643, Ahy_A08g039903, Ahy_A07g031106, Ahy_A07g033535, Ahy_A06g026656, Ahy_A06g027632, Ahy_A06g029680, Ahy_A05g024415, Ahy_A03g011661, Ahy_A03g014790, Ahy_A02g009482, Ahy_A01g003499, Ahy_A01g004544
Mixed, incl. Kinesin motor domain, and Regulation of leaf formation: A0A444WTV5, Ahy_B10g102003, Ahy_B09g095709, Ahy_B09g096575, Ahy_B06g080160, Ahy_B06g080808, Ahy_B06g083546, Ahy_B06g084010, Ahy_B01g052009, Ahy_A10g050412, Ahy_A09g044643, Ahy_A07g033535, Ahy_A06g026656, Ahy_A06g027632, Ahy_A06g029680, Ahy_A05g024415, Ahy_A03g011661, Ahy_A03g014790, Ahy_A01g004544
Mixed, incl. TPR repeat-containing thioredoxin TTL1-4, and Regulation of leaf formation: Ahy_B10g102003, Ahy_A09g044643, Ahy_A07g033535, Ahy_A06g026656, Ahy_A06g029680, Ahy_A01g004544
Mixed, incl. Kinesin motor domain, and BTB/POZ domain-containing protein POB1-like: Ahy_B06g080808, Ahy_B06g083546, Ahy_A10g050412, Ahy_A05g024415, Ahy_A03g011661, Ahy_A03g014790
Mixed, incl. Tetratricopeptide repeat protein SRFR1-like, and Spindle pole body-associated protein Vik1/Cik1, microtubule binding domain: Ahy_B07g088852, Ahy_B05g073951, Ahy_B05g076986, Ahy_B05g079647, Ahy_B03g062995, Ahy_B03g063410, Ahy_B03g064124, Ahy_B03g066523, Ahy_B02g057972, Ahy_B01g056599, Ahy_A08g039903, Ahy_A07g031106, Ahy_A02g009482, Ahy_A01g003499
Mixed, incl. Tetratricopeptide repeat protein SRFR1-like, and Spindle pole body-associated protein Vik1/Cik1, microtubule binding domain: Ahy_B07g088852, Ahy_B05g073951, Ahy_B05g079647, Ahy_B02g057972, Ahy_A07g031106, Ahy_A02g009482, Ahy_A01g003499
Mixed, incl. TPR repeat-containing thioredoxin TTL1-4, and BTB/POZ domain-containing protein POB1-like: Ahy_B06g081402, Ahy_B03g063296, Ahy_B03g065887, Ahy_A08g038407, Ahy_A08g040036, Ahy_A03g011884, Ahy_A03g012584, Ahy_A02g005793
